Organism: Amphiplicatus metriothermophilus. Proteins placed by automatic annotation (unreviewed entries).

Member: L-erythrulose-1-phosphate isomerase (EC 5.3.1.33). Genes: tpiA (SAMN06297382_2928, A0A239Q0T3)
  L-erythrulose 1-phosphate = D-erythrulose 4-phosphate [RHEA:49588]

Pathway: erythritol degradation (carbohydrate metabolism) in Amphiplicatus metriothermophilus.
